A KEGG organism pathway
Organism: Burkholderia plantarii ATCC 43733 (Prokaryotes > Bacteria > Betaproteobacteria > Burkholderia)
Projected from a reference pathway through KEGG orthologs, so not all of it need apply to this organism.

Reactions
  Malonyl-CoA + Acyl-carrier protein => Malonyl-[acyl-carrier protein]. Malonyl-CoA + Acyl-carrier protein <=> CoA + Malonyl-[acyl-carrier protein] (R01626, EC 2.3.1.39). Catalysed by [acyl-carrier-protein] S-malonyltransferase: bpln_1g09470, bpln_1g11650.
  Apo-[acyl-carrier protein] => Acyl-carrier protein. CoA + Apo-[acyl-carrier protein] <=> Adenosine 3',5'-bisphosphate + Acyl-carrier protein (R01625, EC 2.7.8.7). Catalysed by holo-[acyl-carrier protein] synthase: bpln_1g09630.

Other genes on the map
  bpln_1g01420: Putative acyl carrier protein [K02078]
  bpln_1g09490: acyl carrier protein [K02078]
  bpln_1g12380: phosphopantetheine attachment domain protein [K02078]
  bpln_1g12390: phosphopantetheine-binding protein [K02078]
  bpln_1g18750: hypothetical protein [K02078]

Name of this pathway: Mycolic acid biosynthesis - Burkholderia plantarii ATCC 43733
KEGG pathway bpla00074
Class: Metabolism > Lipid metabolism

Mycolic acids are alpha-alkyl, beta-hydroxy long-chain fatty acids, which are essential components of the cell walls of mycobacteria and related bacteria such as Nocardia and Rhodococcus. The structures of mycolic acids are composed of a meromycolic chain and an alpha-branch. Functional groups and carbon chain lengths vary depending on the genus, species and strain levels of bacteria. Corynebacteria also synthesize mycolic acids, called corynomycolic acids, which are shorter and less modified than mycobacterial mycolic acids. In mycobacteria, the biosynthetic pathway starts with de novo synthesis and elongation of fatty acids by FAS I and FAS II, respectively. FAS II products undergo further elongation, desaturation and modification to produce meromycolic acids, while carboxylation of very-long-chain acyl-CoA further elongated by FAS I yields carboxyacyl-CoA (alpha-branch). Mycolic beta-ketoester formed by condensation of the activated meromycolic chain and the carboxylated acyl chain, upon reduction, leads to the mature mycolate, TMM (trehalose monomycolate). Mycolyltransferase (Ag85) then catalyzes the transfer of a mycolate from TMM to the cell wall arabinogalactan and to other TMMs to form mAGP and TDM (trehalose dimycolate), respectively.
